L-lysine biosynthesis via AAA pathway in Trichoderma guizhouense

Class: Amino-acid biosynthesis. Proteins placed by automatic annotation (unreviewed entries).

Sub-pathway: L-alpha-aminoadipate from 2-oxoglutarate
Step 1 of 5: homocitrate synthase (EC 2.3.3.14). Genes: A0O28_0032420 (A0A1T3CM97), A0O28_0091970 (A0A1T3CVF0), A0O28_0065610 (A0A1T3CZA5)
  acetyl-CoA + 2-oxoglutarate + H2O = (2R)-homocitrate + CoA + H(+) [RHEA:12929]
Step 3 of 5: homoaconitate hydratase (EC 4.2.1.36). Genes: A0O28_0107620 (A0A1T3CJB6), A0O28_0073840 (A0A1T3CVR3)
  (2R,3S)-homoisocitrate = cis-homoaconitate + H2O [RHEA:15485]

Sub-pathway: L-lysine from L-alpha-aminoadipate (fungal route)
Step 1 of 3: L-aminoadipate-semialdehyde dehydrogenase (EC 1.2.1.31); L-2-aminoadipate reductase (EC 1.2.1.95). Genes: A0O28_0050150 (A0A1T3CE03)
  (S)-2-amino-6-oxohexanoate + NAD(+) + H2O = L-2-aminoadipate + NADH + 2 H(+) [RHEA:12308]
  (S)-2-amino-6-oxohexanoate + NADP(+) + H2O = L-2-aminoadipate + NADPH + 2 H(+) [RHEA:12304]
  (S)-2-amino-6-oxohexanoate + AMP + diphosphate + NADP(+) = L-2-aminoadipate + NADPH + ATP + H(+) [RHEA:46936]
Step 3 of 3: saccharopine dehydrogenase (NAD(+), L-lysine-forming) (EC 1.5.1.7). Genes: A0O28_0036730 (A0A1T3CNI8)
  L-saccharopine + NAD(+) + H2O = L-lysine + 2-oxoglutarate + NADH + H(+) [RHEA:12440]
